# Cell cycle - Caulobacter - Devosia salina
KEGG pathway dsal04112
Organism: Devosia salina (Prokaryotes > Bacteria > Alphaproteobacteria > Devosia)
Projected from a reference pathway through KEGG orthologs, so not all of it need apply to this organism.
Class: Cellular Processes > Cell growth and death

Interactions and regulation (reference wiring, genes placed by orthology):
* K1X15_05230 [pleC]/K1X15_05310 [pleC] activates K1X15_08640 [pleD] by phosphorylation.
* K1X15_05230 [pleC]/K1X15_05310 [pleC] inhibits K1X15_08645 [divK] by dephosphorylation.
* K1X15_05230 [pleC]/K1X15_05310 [pleC] binds K1X15_04935 [divJ].
* K1X15_08645 [divK] inhibits K1X15_11405 [cckA].
* K1X15_11405 [cckA] activates K1X15_16460 [chpT] by phosphorylation.
* K1X15_16460 [chpT] activates K1X15_16480 [ctrA] by phosphorylation.
* K1X15_16460 [chpT] inhibits K1X15_17270 [cpdR] by phosphorylation.
* K1X15_16480 [ctrA] induces expression of K1X15_08645 [divK], K1X15_12200 [ftsQ], ftsZ, ftsA, K1X15_12220 [ftsW], murG, K1X15_03115 [ccrM], K1X15_02000 [flp]/K1X15_17875 [flp]/K1X15_19910 [flp] and K1X15_08640 [pleD].
* K1X15_04935 [divJ] activates K1X15_08645 [divK] and K1X15_08640 [pleD] by phosphorylation.
* dnaA induces expression of K1X15_05830 [dnaB].
* lon inhibits K1X15_03115 [ccrM].
* The complex of K1X15_06545 [clpP]/K1X15_11270 [clpP] + clpX inhibits K1X15_16480 [ctrA].
* The complex of K1X15_06545 [clpP]/K1X15_11270 [clpP] + clpX inhibits K1X15_17270 [cpdR].

Genes:
* lon (K1X15_06570): endopeptidase La [K01338; EC 3.4.21.53]
* K1X15_06545: ATP-dependent Clp protease proteolytic subunit [K01358; EC 3.4.21.92]
* K1X15_11270: ATP-dependent Clp protease proteolytic subunit [K01358; EC 3.4.21.92]
* dnaA (K1X15_00005): chromosomal replication initiator protein DnaA [K02313]
* K1X15_05830: replicative DNA helicase [K02314; EC 5.6.2.3]
* K1X15_08640: PleD family two-component system response regulator [K02488; EC 2.7.7.65]
* murG (K1X15_12215): undecaprenyldiphospho-muramoylpentapeptide beta-N-acetylglucosaminyltransferase [K02563; EC 2.4.1.227]
* K1X15_02000: Flp family type IVb pilin [K02651]
* K1X15_17875: Flp family type IVb pilin [K02651]
* K1X15_19910: Flp family type IVb pilin [K02651]
* ftsZ (K1X15_12185): cell division protein FtsZ [K03531]
* clpX (K1X15_06550): ATP-dependent Clp protease ATP-binding subunit ClpX [K03544]
* K1X15_12220: putative lipid II flippase FtsW [K03588; EC 2.4.99.28]
* K1X15_12200: FtsQ-type POTRA domain-containing protein [K03589]
* ftsA (K1X15_12195): cell division protein FtsA [K03590]
* K1X15_05230: hypothetical protein [K07716; EC 2.7.13.3]
* K1X15_05310: HAMP domain-containing histidine kinase [K07716; EC 2.7.13.3]
* K1X15_04935: PAS domain-containing sensor histidine kinase [K11357; EC 2.7.13.3]
* K1X15_08645: response regulator [K11443]
* rseP (K1X15_08080): RIP metalloprotease RseP [K11749; EC 3.4.24.-]
* K1X15_03115: site-specific DNA-methyltransferase [K13581; EC 2.1.1.72]
* K1X15_16480: response regulator transcription factor [K13584]
* K1X15_11405: response regulator [K13587; EC 2.7.13.3]
* K1X15_16460: histidine phosphotransferase [K13588]
* K1X15_17270: response regulator [K13589]
